Organism: Zophobihabitans entericus. Proteins placed by automatic annotation (unreviewed entries).

Other members. Genes: IPMB12_03975 (A0A6G9IB13)

Pathway: alginate biosynthesis (glycan biosynthesis) in Zophobihabitans entericus.
